D-Amino acid metabolism - Solibaculum mannosilyticum
KEGG pathway sman00470
Organism: Solibaculum mannosilyticum (Prokaryotes > Bacteria > Clostridia > Solibaculum)
Projected from a reference pathway through KEGG orthologs, so not all of it need apply to this organism.
Only part of this genome's gene assignments is listed here.
Class: Metabolism > Metabolism of other amino acids

Reactions:
* L-Alanine <=> D-Alanine (R00401, EC 5.1.1.1). Catalysed by alanine racemase: C12CBH8_01260, C12CBH8_17510.
* D-Alanine => D-Alanyl-D-alanine. ATP + 2 D-Alanine <=> ADP + Orthophosphate + D-Alanyl-D-alanine (R01150, EC 6.3.2.4). Catalysed by D-alanine-D-alanine ligase: ddl (C12CBH8_13940).
* D-Glutamate => UDP-N-acetylmuramoyl-L-alanyl-D-glutamate. ATP + UDP-N-acetylmuramoyl-L-alanine + D-Glutamate <=> ADP + Orthophosphate + UDP-N-acetylmuramoyl-L-alanyl-D-glutamate (R02783, EC 6.3.2.9). Catalysed by UDP-N-acetylmuramoylalanine--D-glutamate ligase: murD (C12CBH8_22800).
* L-Glutamate <=> D-Glutamate (R00260, EC 5.1.1.3). Catalysed by glutamate racemase: murI (C12CBH8_13950).
* LL-2,6-Diaminoheptanedioate <=> meso-2,6-Diaminoheptanedioate (R02735, EC 5.1.1.7). Catalysed by diaminopimelate epimerase: dapF (C12CBH8_20730).
* meso-2,6-Diaminoheptanedioate => L-Lysine. meso-2,6-Diaminoheptanedioate <=> L-Lysine + CO2 (R00451, EC 4.1.1.20). Catalysed by diaminopimelate decarboxylase: lysA (C12CBH8_17210).
